Cell division > cell cycle organisation > metaphase to anaphase transition > Anaphase-Promoting Complex/Cyclosome (APC/C)-dependent ubiquitination > APC/C E3 ubiquitin protein ligase complex > arc lamp subcomplex > component APC7
Chenopodium quinoa, MapMan bin assignment (MapMan store resource 546)

Identifier: 13.2.4.1.1.2.3
Parent bin: Cell division > cell cycle organisation > metaphase to anaphase transition > Anaphase-Promoting Complex/Cyclosome (APC/C)-dependent ubiquitination > APC/C E3 ubiquitin protein ligase complex > arc lamp subcomplex

Genes assigned to this bin (2):
- aur62042651-ra
- aur62043505-ra
